RNA processing > organelle machinery > pre-mRNA splicing > mitochondrial RNA splicing > group-II intron splicing > type-I splicing factor (nMAT1/2)
Lactuca sativa, MapMan bin assignment (PLAZA 5.0)

Identifier: 16.11.4.2.1.2
Parent bin: RNA processing > organelle machinery > pre-mRNA splicing > mitochondrial RNA splicing > group-II intron splicing

Genes assigned to this bin (2):
- Lsat_1_v5_gn_4_38500
- Lsat_1_v5_gn_8_116740
